AGORA2 Halococcus morrhuae DSM1307: ROS detoxification
Organism: Halococcus morrhuae DSM1307
3 reactions and 4 genes.
Reactions are grouped by the subsystem they have in other AGORA2 strains.

reaction | equation | compartment | EC | gene rule | PMID
Superoxide Dismutase | 2 H+ + 2 superoxide -> Hydrogen peroxide + O2 | cytoplasm | 1.15.1.1 | g.224181.CDS.1520 | -
hydrogen peroxide reductase (thioredoxin) | Hydrogen peroxide + Reduced thioredoxin -> 2 H2O + Oxidized thioredoxin | cytoplasm | 1.11.1.7 | g.224181.CDS.1228 or g.224181.CDS.352 | -
Hydrogen-Peroxide:Hydrogen-Peroxide Oxidoreductase Ec:1.11.1.6 | 2 Hydrogen peroxide -> 2 H2O + O2 | cytoplasm | 1.11.1.6 | g.224181.CDS.1211 or g.224181.CDS.1211 | -